Organism: Spirodela polyrhiza
Source: MapMan bin assignment (MapMan store resource 545)

Genes assigned to this bin (1):
- spipo12g0063900

MapMan bin: RNA processing > organelle machinery > pre-RNA splicing > plastidial RNA splicing > splicing factor (PBF2)
Identifier: 16.6.1.1.16
Parent bin: RNA processing > organelle machinery > pre-RNA splicing > plastidial RNA splicing
